One subsystem of Chlorella Ohadii GEM (fayazsoleymani/c_ohadii_GEM), a genome-scale metabolic model of Chlorella ohadii: 5 reactions and 7 genes.

1. RXN-17696
   5,10-dihydrophenazine + oxygen -> phenazine + hydrogen peroxide  (cytoplasm)

2. Testosterone delta5-delat4-isomerase;
   Androstenediol + NAD+ -> NADH + H+ + testosterone  (lysosomeVacuole)
   Genes: KAI7840315.1

3. acylating aldehyde dehydrogenase;acetaldehyde dehydrogenase;acetaldehyde dehydrogenase (acetylating);acetaldehyde dehydrogenase (acylating), EC 1.2.1.10
   acetyl-CoA + NADH + H+ -> acetaldehyde + CoA + NAD+  (cytoplasm)
   Genes: KAI7843832.1

4. D-mannose-6-phosphate aldose-ketose-isomerase
   beta-D-Fructose 6-phosphate -> D-Mannose 6-phosphate  (cytoplasm)
   Genes: KAI7837538.1

5. all-trans-retinal dehydrogenase_mitochondrion, EC 1.2.1.36
   H2O + NAD+ + Retinal -> 2 H+ + NADH + all-trans-retinoate  (mitochondrion)
   Genes: KAI7838277.1 or KAI7843054.1 or KAI7843680.1 or KAI7845087.1 Closed in the default model.

Genes: KAI7840315.1, KAI7843832.1, KAI7837538.1, KAI7838277.1, KAI7843054.1, KAI7843680.1, KAI7845087.1

Subsystem: Galactose metabolism